S phase

Organism: Zoysia japonica
Source: Plant Reactome R-ZJA-9675781; GO: mitotic S phase (GO:0000084)

Inferred computationally, by protein orthology, from the curated rice pathway; names of forms and residue numbers follow that pathway's proteins.

Parent pathway: Mitosis
Child pathways:
- Synthesis of DNA

Participating genes (sub-pathways included) (27): Zjn_sc00002.1.g15890.1.sm.mkhc, Zjn_sc00005.1.g08910.1.sm.mkhc, Zjn_sc00007.1.g03130.1.sm.mkhc, Zjn_sc00007.1.g03250.1.sm.mkhc, Zjn_sc00008.1.g09130.1.sm.mkhc, Zjn_sc00009.1.g05240.1.sm.mk, Zjn_sc00012.1.g00470.1.sm.mkhc, Zjn_sc00012.1.g02950.1.sm.mkhc, Zjn_sc00013.1.g06780.1.sm.mkhc, Zjn_sc00013.1.g09160.1.sm.mkhc, Zjn_sc00016.1.g01690.1.sm.mk, Zjn_sc00018.1.g01520.1.sm.mkhc, Zjn_sc00019.1.g02320.1.am.mk, Zjn_sc00021.1.g00510.1.sm.mk, Zjn_sc00027.1.g00370.1.sm.mkhc, Zjn_sc00027.1.g03910.1.sm.mkhc, Zjn_sc00029.1.g04960.1.sm.mkhc, Zjn_sc00031.1.g02890.1.sm.mkhc, Zjn_sc00042.1.g00470.1.sm.mkhc, Zjn_sc00043.1.g01770.1.sm.mkhc, Zjn_sc00057.1.g00380.1.sm.mk, Zjn_sc00066.1.g01990.1.sm.mk, Zjn_sc00066.1.g03080.1.am.mkhc, Zjn_sc00069.1.g01990.1.sm.mk, Zjn_sc00097.1.g00610.1.sm.mkhc, Zjn_sc00115.1.g00490.1.sm.mk, Zjn_sc00173.1.g00150.1.sm.mk